Pathway: Biotin metabolism - Thermomonas sp. HDW16
KEGG pathway theh00780
Organism: Thermomonas sp. HDW16 (Prokaryotes > Bacteria > other Gammaproteobacteria > Thermomonas)
Genes are placed on KEGG's reference pathway by orthology. The organism may not use every step.
Class: Metabolism > Metabolism of cofactors and vitamins

Pimeloyl-ACP biosynthesis, BioC-BioH pathway, malonyl-ACP => pimeloyl-ACP (module M00572, complete in this genome)
(1) Malonyl-[acyl-carrier protein] => Malonyl-[acp] methyl ester. S-Adenosyl-L-methionine + Malonyl-[acyl-carrier protein] <=> S-Adenosyl-L-homocysteine + Malonyl-[acp] methyl ester (R09543, EC 2.1.1.197). Catalysed by malonyl-CoA O-methyltransferase: bioC (G7079_01430).
(2) Malonyl-[acp] methyl ester => 3-Ketoglutaryl-[acp] methyl ester. Malonyl-[acp] methyl ester + Malonyl-[acyl-carrier protein] <=> 3-Ketoglutaryl-[acp] methyl ester + CO2 + Acyl-carrier protein (R10115, EC 2.3.1.179, 2.3.1.41). Catalysed by 3-oxoacyl-[acyl-carrier-protein] synthase I: fabB (G7079_06395); 3-oxoacyl-[acyl-carrier-protein] synthase II: fabF (G7079_09740).
(3) 3-Ketoglutaryl-[acp] methyl ester => 3-Hydroxyglutaryl-[acp] methyl ester. 3-Ketoglutaryl-[acp] methyl ester + NADPH + H+ <=> 3-Hydroxyglutaryl-[acp] methyl ester + NADP+ (R10116, EC 1.1.1.100). Catalysed by 3-oxoacyl-[acyl-carrier protein] reductase: fabG (G7079_09750), G7079_12610, G7079_08020.
(4) 3-Hydroxyglutaryl-[acp] methyl ester => Enoylglutaryl-[acp] methyl ester. 3-Hydroxyglutaryl-[acp] methyl ester <=> Enoylglutaryl-[acp] methyl ester + H2O (R10117, EC 4.2.1.59). Catalysed by 3-hydroxyacyl-[acyl-carrier-protein] dehydratase: fabZ (G7079_05650).
(5) Enoylglutaryl-[acp] methyl ester => Glutaryl-[acp] methyl ester. Enoylglutaryl-[acp] methyl ester + NADPH + H+ <=> Glutaryl-[acp] methyl ester + NADP+ (R10118, EC 1.3.1.10). Catalysed by enoyl-[acyl-carrier protein] reductase I: G7079_09935.
(6) Glutaryl-[acp] methyl ester => 3-Ketopimeloyl-[acp] methyl ester. Glutaryl-[acp] methyl ester + Malonyl-[acyl-carrier protein] <=> 3-Ketopimeloyl-[acp] methyl ester + CO2 + Acyl-carrier protein (R10119, EC 2.3.1.179, 2.3.1.41). Catalysed by 3-oxoacyl-[acyl-carrier-protein] synthase I: fabB; 3-oxoacyl-[acyl-carrier-protein] synthase II: fabF.
(7) 3-Ketopimeloyl-[acp] methyl ester => 3-Hydroxypimeloyl-[acp] methyl ester. 3-Ketopimeloyl-[acp] methyl ester + NADPH + H+ <=> 3-Hydroxypimeloyl-[acp] methyl ester + NADP+ (R10120, EC 1.1.1.100). Catalysed by 3-oxoacyl-[acyl-carrier protein] reductase: fabG, G7079_12610, G7079_08020.
(8) 3-Hydroxypimeloyl-[acp] methyl ester => Enoylpimeloyl-[acp] methyl ester. 3-Hydroxypimeloyl-[acp] methyl ester <=> Enoylpimeloyl-[acp] methyl ester + H2O (R10121, EC 4.2.1.59). Catalysed by 3-hydroxyacyl-[acyl-carrier-protein] dehydratase: fabZ.
(9) Enoylpimeloyl-[acp] methyl ester => Pimeloyl-[acyl-carrier protein] methyl ester. Enoylpimeloyl-[acp] methyl ester + NADPH + H+ <=> Pimeloyl-[acyl-carrier protein] methyl ester + NADP+ (R10122, EC 1.3.1.10). Catalysed by enoyl-[acyl-carrier protein] reductase I: G7079_09935.
(10) Pimeloyl-[acyl-carrier protein] methyl ester => Pimeloyl-[acyl-carrier protein]. Pimeloyl-[acyl-carrier protein] methyl ester + H2O <=> Pimeloyl-[acyl-carrier protein] + Methanol (R09725, EC 3.1.1.85). Catalysed by pimeloyl-[acyl-carrier protein] methyl ester esterase: bioH (G7079_01425).

Biotin biosynthesis, pimeloyl-ACP/CoA => biotin (module M00123, complete in this genome)
(1) Pimeloyl-[acyl-carrier protein] => 8-Amino-7-oxononanoate. Pimeloyl-[acyl-carrier protein] + L-Alanine <=> 8-Amino-7-oxononanoate + Acyl-carrier protein + CO2 (R10124, EC 2.3.1.47). Catalysed by 8-amino-7-oxononanoate synthase: bioF (G7079_01420).
(2) New starting compound: Pimeloyl-CoA => 8-Amino-7-oxononanoate. Pimeloyl-CoA + L-Alanine <=> 8-Amino-7-oxononanoate + CoA + CO2 (R03210, EC 2.3.1.47). Catalysed by 8-amino-7-oxononanoate synthase: bioF.
(3) 8-Amino-7-oxononanoate => 7,8-Diaminononanoate. S-Adenosyl-L-methionine + 8-Amino-7-oxononanoate <=> S-Adenosyl-4-methylthio-2-oxobutanoate + 7,8-Diaminononanoate (R03231, EC 2.6.1.62). Catalysed by adenosylmethionine---8-amino-7-oxononanoate aminotransferase: G7079_11785.
(4) 7,8-Diaminononanoate => Dethiobiotin. ATP + 7,8-Diaminononanoate + CO2 <=> ADP + Orthophosphate + Dethiobiotin (R03182, EC 6.3.3.3). Catalysed by dethiobiotin synthetase: bioD (G7079_03010).
(5) Dethiobiotin => Biotin. Dethiobiotin + Sulfur donor + 2 S-Adenosyl-L-methionine + 2 e- + 2 H+ <=> Biotin + 2 L-Methionine + 2 5'-Deoxyadenosine (R01078, EC 2.8.1.6). Catalysed by biotin synthase: bioB (G7079_01415).

Further reactions
* 8-Amino-7-(carboxyamino)nonanoate => Dethiobiotin. 8-Amino-7-(carboxyamino)nonanoate + ATP <=> Dethiobiotin + ADP + Orthophosphate (R12934, EC 6.3.3.3). Catalysed by dethiobiotin synthetase: bioD.
* Biotin => Biotinyl-5'-AMP. ATP + Biotin <=> Diphosphate + Biotinyl-5'-AMP (R01074, EC 6.3.4.15). Catalysed by BirA family transcriptional regulator, biotin operon repressor / biotin---[acetyl-CoA-carboxylase] ligase: birA (G7079_13035).
* Biotinyl-5'-AMP => Holo-[carboxylase]. Biotinyl-5'-AMP + Apo-[carboxylase] <=> AMP + Holo-[carboxylase] (R05145, EC 6.3.4.15). Catalysed by BirA family transcriptional regulator, biotin operon repressor / biotin---[acetyl-CoA-carboxylase] ligase: birA.

Modules complete in this genome
* Biotin biosynthesis, pimeloyl-ACP/CoA => biotin (M00123)
* Pimeloyl-ACP biosynthesis, BioC-BioH pathway, malonyl-ACP => pimeloyl-ACP (M00572)
